Organism: Bombus terrestris. Proteins placed by automatic annotation (unreviewed entries).

Member: diphthine--ammonia ligase (EC 6.3.1.14). Genes: LOC100646351 (A0A6P3DBS2)
  diphthine-[translation elongation factor 2] + NH4(+) + ATP = diphthamide-[translation elongation factor 2] + AMP + diphosphate + H(+) [RHEA:19753]

Pathway: peptidyl-diphthamide biosynthesis (protein modification) in Bombus terrestris.
